One subsystem of 223184.29 (emmamglass/ProbioticsAndWomensHealth), a genome-scale metabolic model of Kocuria marina: 7 reactions and 10 genes.
The model file names no subsystems; reactions are grouped by the subsystem or pathway that their identifiers have in BiGG, VMH, KEGG or MetaCyc, so a group may be only a fragment of its pathway.
The model names genes by KEGG entries, such as kuy:FY550_01910. These are probably homologs, not this organism's own genes.

- Malonyl-CoA + S-Adenosyl-L-methionine <-> Malonyl-CoA methyl ester + S-Adenosyl-homocysteine in the cytosol. S-Adenosyl-L-Methionine:Malonyl-Coa O-Methyltransferase (EC 2.1.1.197), encoded by kuy:FY550_01910 or aym:YM304_13540 or magx:XM1_3570.
- BIOT + ATP -> Biotinyl-5-AMP + PPi in the cytosol. Biotin:CoA ligase (AMP-forming) (EC 6.2.1.11, 6.3.4.10, 6.3.4.11), encoded by wci:WS105_0555 or kod:HBK84_08945.
- Apo-[carboxylase] + Biotinyl-5-AMP <-> Holo-[carboxylase] + AMP + 2 H+ in the cytosol. Biotinyl-5'-AMP:apo-[carboxylase] ligase (AMP-forming) (EC 6.3.4.10, 6.3.4.11, 6.3.4.15), encoded by wci:WS105_0555 or kod:HBK84_08945.
- O-[S-(6-methoxycarbonylhexanoyl)pantetheine-4'-phosphoryl]-L-serine(1-) residue + H2O <-> 7-Hydroxy-7-oxoheptanoyl-[acyl-carrier protein] + Methanol in the cytosol. Pimelyl-[Acyl-Carrier Protein] Methyl Ester Hydrolase (EC 3.1.1.85), encoded by pef:A7E78_02765.
- Pimeloyl-CoA + L-Alanine + H+ <-> 8-Amino-7-oxononanoate + CoA + CO2 in the cytosol. 6-Carboxyhexanoyl-Coa:L-Alanine C-Carboxyhexanoyltransferase (Decarboxylating) (EC 2.3.1.47), encoded by kii:KocCE7_01105.
- S-Adenosyl-L-methionine + 8-Amino-7-oxononanoate <-> S-Adenosyl-4-methylthio-2-oxobutanoate + 7-8-Diaminononanoate in the cytosol. 7,8-diaminonanoate transaminase (EC 2.6.1.62), encoded by kod:HBK84_01345.
- 7-8-Diaminononanoate + ATP + CO2 -> Dethiobiotin + ADP + Phosphate + 3 H+ in the cytosol. 7,8-Diaminononanoate:carbon-dioxide cyclo-ligase (EC 6.3.3.3), encoded by kod:HBK84_01355 or sgl:SG1466.

Genes: kuy:FY550_01910, aym:YM304_13540, magx:XM1_3570, wci:WS105_0555, kod:HBK84_08945, kod:HBK84_01355, sgl:SG1466, pef:A7E78_02765, kii:KocCE7_01105, kod:HBK84_01345

Subsystem: Biotin metabolism